Platelet Aggregation (Plug Formation)

Organism: Danio rerio
Source: Reactome R-DRE-76009

Inferred computationally, by protein orthology, from the curated human pathway; names of forms and residue numbers follow that pathway's proteins.

Parent pathway: Platelet activation, signaling and aggregation
Sub-pathways:
- Integrin signaling
- Adrenaline signalling through Alpha-2 adrenergic receptor

References, PMID: 18174460, 17585075

Genes (sub-pathways included) (21): adra2a, adra2b, adra2c, akt3b, apbb1ip, csk, fga, fgb, fgg, fn1a, grb2a, grb2b, itga2b, itgb3b, pdpk1b, rap1ab, rap1b, sos1, src, syk, vwf